L-histidine degradation into L-glutamate in Bugula neritina

Class: Amino-acid degradation. Proteins placed by automatic annotation (unreviewed entries).

Sub-pathway: N-formimidoyl-L-glutamate from L-histidine
Step 1 of 3: histidine ammonia-lyase (EC 4.3.1.3). Genes: EB796_015593 (A0A7J7JL64)
  L-histidine = trans-urocanate + NH4(+) [RHEA:21232]
Step 3 of 3: imidazolonepropionase (EC 3.5.2.7). Genes: EB796_009068 (A0A7J7K4X1)
  4-imidazolone-5-propanoate + H2O = N-formimidoyl-L-glutamate [RHEA:23660]

Not placed at a step:
Other members. Genes: EB796_009616 (A0A7J7K3H2)
